MapMan bin: Nutrient uptake > metal homeostasis > iron > chelation-based strategy uptake > ferric cation-chelator transporter (YSL)
Species: Lotus japonicus
Database: MapMan bin assignment (PLAZA 5.0)
Identifier: 25.4.2.2.2
Parent bin: Nutrient uptake > metal homeostasis > iron > chelation-based strategy uptake

Genes assigned to this bin (8):
Lj1g0010827 Lj1g0019171 Lj2g0018109 Lj2g0020275 Lj2g0025414 Lj5g0010665 Lj5g0024145 Lj6g0027804
